Butanoate metabolism - Faecalibacterium duncaniae A2165
KEGG pathway fpra00650
Organism: Faecalibacterium duncaniae A2165 (Prokaryotes > Bacteria > Clostridia > Faecalibacterium)
Derived from the reference map by orthology, which does not show that the pathway is active here.
Class: Metabolism > Carbohydrate metabolism

Reactions:
  Acetyl-CoA <=> Acetoacetyl-CoA. 2 Acetyl-CoA <=> CoA + Acetoacetyl-CoA (R00238, EC 2.3.1.9). Catalysed by acetyl-CoA C-acetyltransferase: CG447_01810.
  Propan-2-ol <=> Acetone. Propan-2-ol + NAD+ <=> Acetone + NADH + H+ (R10703, EC 1.1.1.-). Catalysed by alcohol dehydrogenase: CG447_03350.
  Succinate <=> Fumarate. Quinone + Succinate <=> Hydroquinone + Fumarate (R02164, EC 1.3.5.1). Catalysed by succinate dehydrogenase flavoprotein subunit: CG447_05630; succinate dehydrogenase iron-sulfur subunit: CG447_05635.
  Pyruvate => Acetyl-CoA. Acetyl-CoA + Formate <=> CoA + Pyruvate (R00212, EC 2.3.1.54). Catalysed by formate C-acetyltransferase: pflB (CG447_11900).
  Pyruvate => (S)-2-Acetolactate. (S)-2-Acetolactate + CO2 <=> 2 Pyruvate (R00226, EC 2.2.1.6). Catalysed by acetolactate synthase I/II/III large subunit: ilvB (CG447_06305); acetolactate synthase I/III small subunit: CG447_06300.
  Pyruvate => Acetyl-CoA. 2 Reduced ferredoxin + Acetyl-CoA + CO2 + 2 H+ <=> 2 Oxidized ferredoxin + Pyruvate + CoA (R01196, EC 1.2.7.1). Catalysed by pyruvate-ferredoxin/flavodoxin oxidoreductase: nifJ (CG447_08890).
  Butanoyl-CoA => Crotonoyl-CoA. Butanoyl-CoA + FAD <=> FADH2 + Crotonoyl-CoA (R01175, EC 1.3.8.1). Catalysed by butyryl-CoA dehydrogenase: CG447_01795.
  Crotonoyl-CoA <=> (S)-3-Hydroxybutanoyl-CoA. (S)-3-Hydroxybutanoyl-CoA <=> Crotonoyl-CoA + H2O (R03026, EC 4.2.1.150). Catalysed by short-chain-enoyl-CoA hydratase: CG447_01805.
  (S)-3-Hydroxybutanoyl-CoA <=> Acetoacetyl-CoA. (S)-3-Hydroxybutanoyl-CoA + NADP+ <=> Acetoacetyl-CoA + NADPH + H+ (R01976, EC 1.1.1.157). Catalysed by 3-hydroxybutyryl-CoA dehydrogenase: CG447_01800.
  Glutaconyl-1-CoA => Crotonoyl-CoA. Glutaconyl-1-CoA <=> Crotonoyl-CoA + CO2 (R03028, EC 1.3.8.6, 7.2.4.5). Catalysed by carboxybiotin decarboxylase: CG447_03600, CG447_15010; glutaconyl-CoA/methylmalonyl-CoA decarboxylase subunit gamma: CG447_01980; glutaconyl-CoA/methylmalonyl-CoA decarboxylase subunit delta: CG447_15005.
